# Gorai.011G064700 targets

Organism: Gossypium raimondii
Source: PlantRegMap
Method: promoter scan with the factor's binding motif, no further support

Genes with the motif in their promoter (1104):
Gorai.001G004000, Gorai.001G012200, Gorai.001G018400, Gorai.001G021900, Gorai.001G023000, Gorai.001G031700, Gorai.001G034500, Gorai.001G035700, Gorai.001G040000, Gorai.001G041200, Gorai.001G044600, Gorai.001G056100, Gorai.001G065000, Gorai.001G086600, Gorai.001G087000, Gorai.001G088700, Gorai.001G091500, Gorai.001G099600, Gorai.001G102900, Gorai.001G105100, Gorai.001G105800, Gorai.001G107100, Gorai.001G115000, Gorai.001G127700, Gorai.001G144500,
Gorai.001G150100, Gorai.001G151400, Gorai.001G152900, Gorai.001G153200, Gorai.001G153900, Gorai.001G155000, Gorai.001G156600, Gorai.001G169700, Gorai.001G174600, Gorai.001G175800, Gorai.001G182900, Gorai.001G187200, Gorai.001G198400, Gorai.001G199500, Gorai.001G200200, Gorai.001G201700, Gorai.001G203500, Gorai.001G204600, Gorai.001G208700, Gorai.001G208800, Gorai.001G214500, Gorai.001G215300, Gorai.001G215400, Gorai.001G217600, Gorai.001G219100,
Gorai.001G223100, Gorai.001G226700, Gorai.001G227400, Gorai.001G232900, Gorai.001G240000, Gorai.001G240300, Gorai.001G240400, Gorai.001G241000, Gorai.001G241200, Gorai.001G246600, Gorai.001G250700, Gorai.001G253400, Gorai.001G254000, Gorai.001G258500, Gorai.001G260600, Gorai.001G261100, Gorai.001G262100, Gorai.001G263800, Gorai.001G269500, Gorai.001G270600, Gorai.001G274300, Gorai.002G001800, Gorai.002G002200, Gorai.002G009300, Gorai.002G012900,
Gorai.002G014300, Gorai.002G028400, Gorai.002G029300, Gorai.002G031100, Gorai.002G038800, Gorai.002G047000, Gorai.002G048400, Gorai.002G054500, Gorai.002G055200, Gorai.002G057500, Gorai.002G057800, Gorai.002G070100, Gorai.002G072700, Gorai.002G073700, Gorai.002G077500, Gorai.002G077600, Gorai.002G081400, Gorai.002G082300, Gorai.002G085800, Gorai.002G087900, Gorai.002G096600, Gorai.002G096800, Gorai.002G096900, Gorai.002G097400, Gorai.002G098000,
Gorai.002G099300, Gorai.002G105000, Gorai.002G109900, Gorai.002G110400, Gorai.002G118200, Gorai.002G126000, Gorai.002G132800, Gorai.002G137600, Gorai.002G137900, Gorai.002G138900, Gorai.002G139100, Gorai.002G143500, Gorai.002G157000, Gorai.002G158200, Gorai.002G159300, Gorai.002G160600, Gorai.002G162200, Gorai.002G164700, Gorai.002G165100, Gorai.002G165300, Gorai.002G165500, Gorai.002G169300, Gorai.002G170200, Gorai.002G174300, Gorai.002G175300,
Gorai.002G176700, Gorai.002G176800, Gorai.002G180100, Gorai.002G183000, Gorai.002G185900, Gorai.002G187600, Gorai.002G195300, Gorai.002G198400, Gorai.002G203000, Gorai.002G203400, Gorai.002G209500, Gorai.002G215600, Gorai.002G217200, Gorai.002G217600, Gorai.002G223200, Gorai.002G223900, Gorai.002G227000, Gorai.002G228600, Gorai.002G240100, Gorai.002G242000, Gorai.002G249100, Gorai.002G255800, Gorai.002G259200, Gorai.002G260600, Gorai.002G261700,
Gorai.002G262400, Gorai.002G263600, Gorai.002G265700, Gorai.002G266900, Gorai.003G001100, Gorai.003G001600, Gorai.003G006800, Gorai.003G008600, Gorai.003G010700, Gorai.003G012200, Gorai.003G012900, Gorai.003G013200, Gorai.003G014700, Gorai.003G014900, Gorai.003G016200, Gorai.003G019100, Gorai.003G020000, Gorai.003G023100, Gorai.003G025600, Gorai.003G031400, Gorai.003G034700, Gorai.003G035000, Gorai.003G037800, Gorai.003G048800, Gorai.003G049900,
Gorai.003G052500, Gorai.003G053200, Gorai.003G067200, Gorai.003G068800, Gorai.003G069700, Gorai.003G071100, Gorai.003G076500, Gorai.003G077300, Gorai.003G096400, Gorai.003G101400, Gorai.003G117000, Gorai.003G117700, Gorai.003G119900, Gorai.003G120700, Gorai.003G124500, Gorai.003G129600, Gorai.003G130600, Gorai.003G136000, Gorai.003G136500, Gorai.003G136700, Gorai.003G137600, Gorai.003G139700, Gorai.003G142200, Gorai.003G145900, Gorai.003G147300,
Gorai.003G148300, Gorai.003G151500, Gorai.003G158100, Gorai.003G158800, Gorai.003G163000, Gorai.003G163700, Gorai.003G164500, Gorai.003G165600, Gorai.003G166500, Gorai.003G170100, Gorai.003G171400, Gorai.003G181200, Gorai.003G181500, Gorai.003G183300, Gorai.003G183900, Gorai.003G186600, Gorai.003G187400, Gorai.004G000700, Gorai.004G005500, Gorai.004G006200, Gorai.004G012200, Gorai.004G014700, Gorai.004G015900, Gorai.004G016000, Gorai.004G020700,
Gorai.004G022700, Gorai.004G023800, Gorai.004G024400, Gorai.004G031100, Gorai.004G047000, Gorai.004G049900, Gorai.004G051200, Gorai.004G053100, Gorai.004G055900, Gorai.004G057000, Gorai.004G057600, Gorai.004G067100, Gorai.004G073400, Gorai.004G077500, Gorai.004G085400, Gorai.004G085700, Gorai.004G087000, Gorai.004G087200, Gorai.004G097500, Gorai.004G097700, Gorai.004G098700, Gorai.004G100300, Gorai.004G101100, Gorai.004G102200, Gorai.004G108300,
Gorai.004G111000, Gorai.004G111200, Gorai.004G113300, Gorai.004G119300, Gorai.004G120300, Gorai.004G123300, Gorai.004G127200, Gorai.004G129900, Gorai.004G142300, Gorai.004G144700, Gorai.004G145000, Gorai.004G156100, Gorai.004G156400, Gorai.004G158100, Gorai.004G163000, Gorai.004G164800, Gorai.004G173100, Gorai.004G180900, Gorai.004G185500, Gorai.004G188000, Gorai.004G189000, Gorai.004G190100, Gorai.004G190700, Gorai.004G195300, Gorai.004G196200,
Gorai.004G199400, Gorai.004G200700, Gorai.004G204200, Gorai.004G205400, Gorai.004G208300, Gorai.004G212400, Gorai.004G214000, Gorai.004G220900, Gorai.004G223400, Gorai.004G223900, Gorai.004G224300, Gorai.004G228700, Gorai.004G229400, Gorai.004G232500, Gorai.004G233400, Gorai.004G241200, Gorai.004G246100, Gorai.004G246200, Gorai.004G246500, Gorai.004G246700, Gorai.004G247000, Gorai.004G250700, Gorai.004G252100, Gorai.004G256100, Gorai.004G262200,
Gorai.004G264000, Gorai.004G269700, Gorai.004G272200, Gorai.004G280000, Gorai.004G284200, Gorai.005G015900, Gorai.005G018400, Gorai.005G021100, Gorai.005G023000, Gorai.005G023400, Gorai.005G028600, Gorai.005G040400, Gorai.005G042700, Gorai.005G046100, Gorai.005G047800, Gorai.005G055400, Gorai.005G057400, Gorai.005G058200, Gorai.005G059300, Gorai.005G060800, Gorai.005G061300, Gorai.005G063300, Gorai.005G064800, Gorai.005G067200, Gorai.005G067900,
Gorai.005G073300, Gorai.005G078400, Gorai.005G082900, Gorai.005G084700, Gorai.005G091000, Gorai.005G091500, Gorai.005G093000, Gorai.005G096500, Gorai.005G105700, Gorai.005G112400, Gorai.005G113100, Gorai.005G117300, Gorai.005G132000, Gorai.005G133200, Gorai.005G133500, Gorai.005G138900, Gorai.005G150300, Gorai.005G151600, Gorai.005G155200, Gorai.005G155500, Gorai.005G156400, Gorai.005G162500, Gorai.005G163400, Gorai.005G167900, Gorai.005G169300,
Gorai.005G175000, Gorai.005G178800, Gorai.005G184100, Gorai.005G193300, Gorai.005G195000, Gorai.005G197600, Gorai.005G198100, Gorai.005G199100, Gorai.005G201500, Gorai.005G204500, Gorai.005G206000, Gorai.005G206200, Gorai.005G207000, Gorai.005G210600, Gorai.005G214000, Gorai.005G217700, Gorai.005G219900, Gorai.005G227200, Gorai.005G229100, Gorai.005G231900, Gorai.005G234900, Gorai.005G239900, Gorai.005G252600, Gorai.005G253500, Gorai.005G257900,
Gorai.005G258200, Gorai.005G262500, Gorai.005G262600, Gorai.005G262700, Gorai.005G263000, Gorai.005G264200, Gorai.005G264600, Gorai.006G001400, Gorai.006G007200, Gorai.006G008300, Gorai.006G013500, Gorai.006G014000, Gorai.006G022900, Gorai.006G025500, Gorai.006G026000, Gorai.006G026300, Gorai.006G029200, Gorai.006G033300, Gorai.006G043100, Gorai.006G052400, Gorai.006G052600, Gorai.006G058100, Gorai.006G062300, Gorai.006G065300, Gorai.006G068600,
Gorai.006G070400, Gorai.006G081000, Gorai.006G081700, Gorai.006G082700, Gorai.006G084100, Gorai.006G086000, Gorai.006G089800, Gorai.006G095300, Gorai.006G095800, Gorai.006G098600, Gorai.006G102600, Gorai.006G102700, Gorai.006G107900, Gorai.006G110200, Gorai.006G113300, Gorai.006G115500, Gorai.006G117600, Gorai.006G127900, Gorai.006G132200, Gorai.006G133100, Gorai.006G144300, Gorai.006G148200, Gorai.006G150400, Gorai.006G152600, Gorai.006G157500,
Gorai.006G160900, Gorai.006G161600, Gorai.006G162000, Gorai.006G168200, Gorai.006G177800, Gorai.006G195800, Gorai.006G196600, Gorai.006G200100, Gorai.006G200700, Gorai.006G206300, Gorai.006G207400, Gorai.006G209000, Gorai.006G209200, Gorai.006G209800, Gorai.006G210500, Gorai.006G216400, Gorai.006G225000, Gorai.006G234100, Gorai.006G234800, Gorai.006G237300, Gorai.006G246600, Gorai.006G248100, Gorai.006G251800, Gorai.006G254000, Gorai.006G261400,
Gorai.006G263600, Gorai.006G264100, Gorai.006G265700, Gorai.006G269700, Gorai.006G272800, Gorai.006G273700, Gorai.007G011000, Gorai.007G013700, Gorai.007G014300, Gorai.007G022000, Gorai.007G032600, Gorai.007G032800, Gorai.007G035000, Gorai.007G035800, Gorai.007G036700, Gorai.007G040000, Gorai.007G043500, Gorai.007G043600, Gorai.007G043700, Gorai.007G045000, Gorai.007G049000, Gorai.007G050100, Gorai.007G051300, Gorai.007G051900, Gorai.007G055400,
Gorai.007G055600, Gorai.007G060100, Gorai.007G061900, Gorai.007G065100, Gorai.007G065400, Gorai.007G067500, Gorai.007G067600, Gorai.007G069800, Gorai.007G073100, Gorai.007G077400, Gorai.007G079000, Gorai.007G079700, Gorai.007G080300, Gorai.007G085000, Gorai.007G086600, Gorai.007G089200, Gorai.007G090700, Gorai.007G093600, Gorai.007G097600, Gorai.007G098600, Gorai.007G099600, Gorai.007G103400, Gorai.007G108300, Gorai.007G109900, Gorai.007G111600,
Gorai.007G111800, Gorai.007G114900, Gorai.007G115700, Gorai.007G116700, Gorai.007G117300, Gorai.007G127000, Gorai.007G129600, Gorai.007G131900, Gorai.007G132800, Gorai.007G132900, Gorai.007G133000, Gorai.007G138700, Gorai.007G139300, Gorai.007G139700, Gorai.007G143900, Gorai.007G144200, Gorai.007G144400, Gorai.007G148800, Gorai.007G153600, Gorai.007G153800, Gorai.007G154800, Gorai.007G156900, Gorai.007G157500, Gorai.007G159300, Gorai.007G159600,
Gorai.007G159700, Gorai.007G162000, Gorai.007G162800, Gorai.007G164200, Gorai.007G164300, Gorai.007G166600, Gorai.007G167100, Gorai.007G169300, Gorai.007G169400, Gorai.007G171800, Gorai.007G173500, Gorai.007G182700, Gorai.007G185900, Gorai.007G201000, Gorai.007G211600, Gorai.007G215800, Gorai.007G220200, Gorai.007G220800, Gorai.007G222600, Gorai.007G239000, Gorai.007G240600, Gorai.007G244200, Gorai.007G249900, Gorai.007G251600, Gorai.007G259700,
Gorai.007G260400, Gorai.007G267900, Gorai.007G277200, Gorai.007G277300, Gorai.007G284500, Gorai.007G287900, Gorai.007G289100, Gorai.007G293200, Gorai.007G295400, Gorai.007G307600, Gorai.007G308300, Gorai.007G310000, Gorai.007G322900, Gorai.007G331200, Gorai.007G331300, Gorai.007G331600, Gorai.007G336600, Gorai.007G341800, Gorai.007G342300, Gorai.007G352000, Gorai.007G353500, Gorai.007G355500, Gorai.007G357500, Gorai.007G373200, Gorai.007G375800,
Gorai.007G378000, Gorai.007G379600, Gorai.008G001600, Gorai.008G003300, Gorai.008G003900, Gorai.008G004400, Gorai.008G005200, Gorai.008G006800, Gorai.008G019300, Gorai.008G019700, Gorai.008G020200, Gorai.008G023000, Gorai.008G025100, Gorai.008G028700, Gorai.008G034900, Gorai.008G038700, Gorai.008G040000, Gorai.008G042700, Gorai.008G043200, Gorai.008G043900, Gorai.008G048600, Gorai.008G054100, Gorai.008G063200, Gorai.008G064300, Gorai.008G071000,
Gorai.008G071100, Gorai.008G074000, Gorai.008G080100, Gorai.008G081600, Gorai.008G082400, Gorai.008G086100, Gorai.008G087900, Gorai.008G090600, Gorai.008G094600, Gorai.008G096200, Gorai.008G096600, Gorai.008G097600, Gorai.008G098100, Gorai.008G099500, Gorai.008G099900, Gorai.008G103800, Gorai.008G104600, Gorai.008G111400, Gorai.008G115300, Gorai.008G116900, Gorai.008G117000, Gorai.008G117700, Gorai.008G120800, Gorai.008G121700, Gorai.008G124500,
Gorai.008G125800, Gorai.008G134200, Gorai.008G138800, Gorai.008G140100, Gorai.008G143000, Gorai.008G143800, Gorai.008G150300, Gorai.008G150400, Gorai.008G150600, Gorai.008G151100, Gorai.008G151300, Gorai.008G153800, Gorai.008G157400, Gorai.008G160100, Gorai.008G162200, Gorai.008G167100, Gorai.008G167200, Gorai.008G170100, Gorai.008G170200, Gorai.008G171500, Gorai.008G172500, Gorai.008G173500, Gorai.008G177000, Gorai.008G184000, Gorai.008G185700,
Gorai.008G186600, Gorai.008G187400, Gorai.008G197700, Gorai.008G203900, Gorai.008G207600, Gorai.008G209000, Gorai.008G216100, Gorai.008G216600, Gorai.008G223900, Gorai.008G231400, Gorai.008G234600, Gorai.008G234700, Gorai.008G243800, Gorai.008G243900, Gorai.008G245900, Gorai.008G246300, Gorai.008G247400, Gorai.008G247800, Gorai.008G250500, Gorai.008G253300, Gorai.008G255700, Gorai.008G259000, Gorai.008G261100, Gorai.008G263000, Gorai.008G266300,
Gorai.008G285000, Gorai.009G013900, Gorai.009G014800, Gorai.009G015900, Gorai.009G016700, Gorai.009G022700, Gorai.009G025800, Gorai.009G026500, Gorai.009G030600, Gorai.009G033100, Gorai.009G034200, Gorai.009G042700, Gorai.009G047900, Gorai.009G060200, Gorai.009G064200, Gorai.009G078100, Gorai.009G088400, Gorai.009G088600, Gorai.009G089300, Gorai.009G094300, Gorai.009G099600, Gorai.009G100900, Gorai.009G106900, Gorai.009G107100, Gorai.009G107500,
Gorai.009G111400, Gorai.009G116300, Gorai.009G118800, Gorai.009G121900, Gorai.009G127100, Gorai.009G129200, Gorai.009G131300, Gorai.009G134000, Gorai.009G143800, Gorai.009G146000, Gorai.009G146400, Gorai.009G146600, Gorai.009G150300, Gorai.009G152500, Gorai.009G153300, Gorai.009G162000, Gorai.009G166900, Gorai.009G169700, Gorai.009G175000, Gorai.009G175900, Gorai.009G176900, Gorai.009G177000, Gorai.009G178400, Gorai.009G178900, Gorai.009G181500,
Gorai.009G191200, Gorai.009G195400, Gorai.009G195900, Gorai.009G196100, Gorai.009G197900, Gorai.009G199100, Gorai.009G200000, Gorai.009G200700, Gorai.009G201200, Gorai.009G203800, Gorai.009G203900, Gorai.009G204600, Gorai.009G213600, Gorai.009G214300, Gorai.009G229300, Gorai.009G230400, Gorai.009G243100, Gorai.009G245100, Gorai.009G245200, Gorai.009G245900, Gorai.009G247200, Gorai.009G249000, Gorai.009G253300, Gorai.009G258800, Gorai.009G259200,
Gorai.009G260100, Gorai.009G262900, Gorai.009G264400, Gorai.009G267600, Gorai.009G267700, Gorai.009G269400, Gorai.009G273900, Gorai.009G279700, Gorai.009G281600, Gorai.009G287300, Gorai.009G289400, Gorai.009G295700, Gorai.009G296900, Gorai.009G298600, Gorai.009G301600, Gorai.009G301800, Gorai.009G304500, Gorai.009G309400, Gorai.009G311900, Gorai.009G316100, Gorai.009G317000, Gorai.009G327700, Gorai.009G340300, Gorai.009G340900, Gorai.009G343900,
Gorai.009G352100, Gorai.009G353300, Gorai.009G354400, Gorai.009G355200, Gorai.009G360200, Gorai.009G367700, Gorai.009G376500, Gorai.009G384900, Gorai.009G388100, Gorai.009G390200, Gorai.009G390800, Gorai.009G398400, Gorai.009G399400, Gorai.009G403600, Gorai.009G406500, Gorai.009G407400, Gorai.009G411700, Gorai.009G414700, Gorai.009G417800, Gorai.009G425400, Gorai.009G425900, Gorai.009G426400, Gorai.009G428400, Gorai.009G429400, Gorai.009G433100,
Gorai.009G433500, Gorai.009G435300, Gorai.009G436700, Gorai.009G437600, Gorai.009G442400, Gorai.009G442700, Gorai.009G443600, Gorai.009G443700, Gorai.009G447100, Gorai.009G450400, Gorai.009G453700, Gorai.009G454600, Gorai.010G002400, Gorai.010G004700, Gorai.010G010200, Gorai.010G010400, Gorai.010G014400, Gorai.010G014500, Gorai.010G014600, Gorai.010G014900, Gorai.010G016200, Gorai.010G016800, Gorai.010G021800, Gorai.010G025600, Gorai.010G030900,
Gorai.010G031200, Gorai.010G035800, Gorai.010G038100, Gorai.010G039800, Gorai.010G042600, Gorai.010G043800, Gorai.010G046800, Gorai.010G051800, Gorai.010G054700, Gorai.010G057900, Gorai.010G061200, Gorai.010G089300, Gorai.010G090700, Gorai.010G091500, Gorai.010G094100, Gorai.010G100300, Gorai.010G102400, Gorai.010G103200, Gorai.010G104200, Gorai.010G104900, Gorai.010G106800, Gorai.010G110600, Gorai.010G111300, Gorai.010G111900, Gorai.010G118100,
Gorai.010G120700, Gorai.010G134400, Gorai.010G136800, Gorai.010G136900, Gorai.010G138600, Gorai.010G140600, Gorai.010G147400, Gorai.010G150400, Gorai.010G151400, Gorai.010G154600, Gorai.010G156100, Gorai.010G159100, Gorai.010G168400, Gorai.010G170100, Gorai.010G173100, Gorai.010G174500, Gorai.010G176300, Gorai.010G178700, Gorai.010G179000, Gorai.010G179600, Gorai.010G181100, Gorai.010G183700, Gorai.010G184300, Gorai.010G195200, Gorai.010G196800,
Gorai.010G196900, Gorai.010G197500, Gorai.010G202100, Gorai.010G206000, Gorai.010G215800, Gorai.010G223800, Gorai.010G225400, Gorai.010G229500, Gorai.010G231100, Gorai.010G231200, Gorai.010G236800, Gorai.010G238600, Gorai.010G239400, Gorai.010G241500, Gorai.010G243500, Gorai.010G247500, Gorai.011G009400, Gorai.011G011600, Gorai.011G012200, Gorai.011G025200, Gorai.011G032900, Gorai.011G034900, Gorai.011G035000, Gorai.011G036300, Gorai.011G036600,
Gorai.011G037100, Gorai.011G044800, Gorai.011G046400, Gorai.011G057000, Gorai.011G057600, Gorai.011G058300, Gorai.011G059000, Gorai.011G061900, Gorai.011G069600, Gorai.011G071300, Gorai.011G072700, Gorai.011G074800, Gorai.011G076900, Gorai.011G077000, Gorai.011G078200, Gorai.011G080000, Gorai.011G085700, Gorai.011G087700, Gorai.011G099900, Gorai.011G107500, Gorai.011G111000, Gorai.011G130200, Gorai.011G134700, Gorai.011G134800, Gorai.011G135900,
Gorai.011G136200, Gorai.011G136300, Gorai.011G139300, Gorai.011G143000, Gorai.011G150000, Gorai.011G178300, Gorai.011G179200, Gorai.011G182200, Gorai.011G182400, Gorai.011G190500, Gorai.011G194000, Gorai.011G195100, Gorai.011G196000, Gorai.011G206000, Gorai.011G206900, Gorai.011G208800, Gorai.011G209000, Gorai.011G212200, Gorai.011G213300, Gorai.011G215600, Gorai.011G217700, Gorai.011G218300, Gorai.011G221500, Gorai.011G221800, Gorai.011G232000,
Gorai.011G234600, Gorai.011G235900, Gorai.011G239300, Gorai.011G244800, Gorai.011G245500, Gorai.011G246100, Gorai.011G248100, Gorai.011G248300, Gorai.011G253300, Gorai.011G260000, Gorai.011G262300, Gorai.011G283900, Gorai.011G284300, Gorai.011G285200, Gorai.011G289200, Gorai.011G290900, Gorai.011G295400, Gorai.012G003800, Gorai.012G012700, Gorai.012G013600, Gorai.012G020700, Gorai.012G027600, Gorai.012G038600, Gorai.012G040700, Gorai.012G041600,
Gorai.012G050100, Gorai.012G052100, Gorai.012G053700, Gorai.012G055500, Gorai.012G062200, Gorai.012G062300, Gorai.012G062900, Gorai.012G072100, Gorai.012G073700, Gorai.012G075400, Gorai.012G078400, Gorai.012G082200, Gorai.012G084000, Gorai.012G085200, Gorai.012G086100, Gorai.012G098500, Gorai.012G104800, Gorai.012G108300, Gorai.012G109400, Gorai.012G109600, Gorai.012G110700, Gorai.012G115200, Gorai.012G116500, Gorai.012G122400, Gorai.012G123100,
Gorai.012G128800, Gorai.012G139400, Gorai.012G139500, Gorai.012G148100, Gorai.012G148600, Gorai.012G150000, Gorai.012G151900, Gorai.012G157300, Gorai.012G161300, Gorai.012G163400, Gorai.012G164500, Gorai.012G164700, Gorai.012G165000, Gorai.012G165500, Gorai.012G167500, Gorai.012G169300, Gorai.012G170500, Gorai.012G174300, Gorai.012G179100, Gorai.012G180000, Gorai.012G187600, Gorai.013G000400, Gorai.013G002900, Gorai.013G013700, Gorai.013G015100,
Gorai.013G017700, Gorai.013G019800, Gorai.013G024200, Gorai.013G030600, Gorai.013G035100, Gorai.013G038700, Gorai.013G045200, Gorai.013G052900, Gorai.013G054300, Gorai.013G056100, Gorai.013G056400, Gorai.013G058900, Gorai.013G060200, Gorai.013G070100, Gorai.013G073000, Gorai.013G076200, Gorai.013G077700, Gorai.013G080200, Gorai.013G083400, Gorai.013G085800, Gorai.013G089000, Gorai.013G090800, Gorai.013G091100, Gorai.013G093300, Gorai.013G094300,
Gorai.013G095400, Gorai.013G098100, Gorai.013G101800, Gorai.013G103800, Gorai.013G113800, Gorai.013G120400, Gorai.013G123600, Gorai.013G142900, Gorai.013G143000, Gorai.013G143100, Gorai.013G147700, Gorai.013G157400, Gorai.013G159200, Gorai.013G163100, Gorai.013G165400, Gorai.013G172600, Gorai.013G179400, Gorai.013G180900, Gorai.013G183000, Gorai.013G183500, Gorai.013G187900, Gorai.013G193300, Gorai.013G195400, Gorai.013G200500, Gorai.013G201300,
Gorai.013G202100, Gorai.013G203900, Gorai.013G216800, Gorai.013G217900, Gorai.013G218900, Gorai.013G219000, Gorai.013G221400, Gorai.013G222500, Gorai.013G223600, Gorai.013G231400, Gorai.013G231700, Gorai.013G233000, Gorai.013G235800, Gorai.013G236800, Gorai.013G238000, Gorai.013G241600, Gorai.013G244000, Gorai.013G251700, Gorai.013G252600, Gorai.013G255900, Gorai.013G265900, Gorai.013G271000, Gorai.N007400, Gorai.N013700, Gorai.N019000,
Gorai.N022300, Gorai.N024000, Gorai.N025700, Gorai.N026600
